Pathway: Mannose type O-glycan biosynthesis - Mycobacterium haemophilum
KEGG pathway mhad00515
Organism: Mycobacterium haemophilum (Prokaryotes > Bacteria > Actinomycetota > Mycobacterium)
The steps and any description are KEGG's general ones. This genome's genes are matched to them by orthology.
Class: Metabolism > Glycan biosynthesis and metabolism

Biosynthesis of mammalian O-mannosyl glycans is initiated by the transfer of mannose from mannose-P-Dol to serine or threonine residue, followed by extensions with N-acetylglucosamine (GlcNAc) and galactose (Gal) to generate core M1, M2 and M3 glycans. Core M1 and M2 glycans can then be further attached by fucose residues, sialic acid terminals and sulfatded glucuroinc acid terminals. Core M3 glycan is involved in the synthesis of alpha-dystroglycan, a heavily glycosylated protein found in muscle and brain tissues. Core M3 glycan contains a tandem repeat of ribitol 5-phosphate (Rbo5P) and -alpha3-GlcA-beta3-Xyl- repeating structures. Defects of genes encoding core glycans and modified core M3 glycans are associated with various congenital diseases, such as muscular dystrophies caused by reduced O-mannosylation of alpha-dystroglycan in skeletal muscles.

Reactions:
Dolichyl phosphate D-mannose + [Protein]-L-serine => (Man)1 (Ser/Thr)1. Dolichyl phosphate D-mannose + [Protein]-L-serine <=> Dolichyl phosphate + G13027 (R07620, EC 2.4.1.109). Catalysed by dolichyl-phosphate-mannose-protein mannosyltransferase: B586_06550.

Compounds on the reference map, across all species:
CTP; CDP-ribitol; D-Ribitol 5-phosphate; [Protein]-L-serine; Dolichyl phosphate D-mannose; (GlcNAc)1 (Man)1 (Ser/Thr)1; (Man)1 (Ser/Thr)1; (GlcNAc)2 (Man)1 (Ser/Thr)1; (Gal)1 (GlcA)1 (GlcNAc)1 (Man)1 (Ser/Thr)1; (Gal)2 (GlcA)1 (GlcNAc)2 (Man)1 (Ser/Thr)1; O-Mannose core M1; (Gal)1 (GlcNAc)1 (Man)1 (Neu5Ac)1 (Ser/Thr)1; O-Mannose core M2; (GlcNAc)1 (Man)1 (Ser/Thr)1; (Gal)1 (GlcA)1 (GlcNAc)1 (Man)1 (S)1 (Ser/Thr)1; (Gal)2 (GlcA)1 (GlcNAc)2 (Man)1 (S)1 (Ser/Thr)1; (Gal)2 (GlcNAc)2 (Man)1 (Neu5Ac)2 (Ser/Thr)1; O-mannose core M3; Phospho-core M3; (GalNAc)1 (GlcNAc)1 (Man)1 (Rib-ol)1 (P)2 (Ser/Thr)1; (GalNAc)1 (GlcNAc)1 (Man)1 (Rib-ol)2 (P)3 (Ser/Thr)1; (GalNAc)1 (GlcNAc)1 (Man)1 (Rib-ol)2 (Xyl)1 (P)3 (Ser/Thr)1; (GalNAc)1 (GlcA)1 (GlcNAc)1 (Man)1 (Rib-ol)2 (Xyl)1 (P)3 (Ser/Thr)1; (GalNAc)1 (GlcA)1 (GlcNAc)1 (Man)1 (Rib-ol)2 (Xyl)2 (P)3 (Ser/Thr)1; (GalNAc)1 (GlcA)2 (GlcNAc)1 (Man)1 (Rib-ol)2 (Xyl)2 (P)3 (Ser/Thr)1; (GalNAc)1 (GlcA)2 (GlcNAc)1 (Man)1 (Rib-ol)2 (Xyl)2 (*)1 (P)3 (Ser/Thr)1; (Gal)1 (GlcNAc)1 (LFuc)1 (Man)1 (Ser/Thr)1
